# Glutathione metabolism - Desulfosarcina alkanivorans
KEGG pathway dalk00480
Organism: Desulfosarcina alkanivorans (Prokaryotes > Bacteria > Thermodesulfobacteriota > Desulfosarcina)
The steps and any description are KEGG's general ones. This genome's genes are matched to them by orthology.
Only part of this genome's gene assignments is listed here.
Class: Metabolism > Metabolism of other amino acids

[Reactions]
  gamma-L-Glutamyl-L-cysteine => Glutathione. ATP + gamma-L-Glutamyl-L-cysteine + Glycine <=> ADP + Orthophosphate + Glutathione (R00497, EC 6.3.2.3). Catalysed by glutathione synthase: gshB (DSCA_59780).
  5-Oxoproline => L-Glutamate. ATP + 5-Oxoproline + 2 H2O <=> ADP + Orthophosphate + L-Glutamate (R00251, EC 3.5.2.9). Catalysed by 5-oxoprolinase (ATP-hydrolysing): oplaH (DSCA_38370).
  NADPH + Glutathione disulfide => NADP+ + Glutathione. 2 Glutathione + NADP+ <=> Glutathione disulfide + NADPH + H+ (R00115, EC 1.8.1.7). Catalysed by glutathione reductase (NADPH): DSCA_63870.
  Glutathione => Cys-Gly + L-Glutamate. Glutathione + H2O <=> Cys-Gly + L-Glutamate (R00494, EC 3.4.19.13). Catalysed by gamma-glutamyltranspeptidase / glutathione hydrolase: ggt (DSCA_17880), ywrD (DSCA_64560).
  Cys-Gly => Glycine + L-Cysteine. Cys-Gly + H2O <=> L-Cysteine + Glycine (R00899, EC 3.4.11.1, 3.4.13.-). Catalysed by leucyl aminopeptidase: pepA (DSCA_59280); dipeptidase D: DSCA_13020.
  Glutathione + L-Amino acid => (5-L-Glutamyl)-L-amino acid + Cys-Gly. Glutathione + L-Amino acid <=> Cys-Gly + (5-L-Glutamyl)-L-amino acid (R01262, EC 2.3.2.2). Catalysed by gamma-glutamyltranspeptidase / glutathione hydrolase: ggt, ywrD.
  R-S-Glutathione => R-S-Cysteinylglycine + L-Glutamate. R-S-Glutathione + H2O <=> R-S-Cysteinylglycine + L-Glutamate (R03916, EC 2.3.2.2). Catalysed by gamma-glutamyltranspeptidase / glutathione hydrolase: ggt, ywrD.
  R-S-Cysteinylglycine => S-Substituted L-cysteine + Glycine. R-S-Cysteinylglycine + H2O <=> S-Substituted L-cysteine + Glycine (R04951, EC 3.4.11.1, 3.4.13.-). Catalysed by leucyl aminopeptidase: pepA; dipeptidase D: DSCA_13020.
  NADP+ => NADPH. Isocitrate + NADP+ <=> 2-Oxoglutarate + CO2 + NADPH + H+ (R00267, EC 1.1.1.42). Catalysed by isocitrate dehydrogenase: citC (DSCA_65030).
  Putrescine => Spermidine. S-Adenosylmethioninamine + Putrescine <=> 5'-Methylthioadenosine + Spermidine (R01920, EC 2.5.1.16). Catalysed by spermidine synthase: DSCA_31800.
  Cadaverine => Aminopropylcadaverine. S-Adenosylmethioninamine + Cadaverine <=> 5'-Methylthioadenosine + Aminopropylcadaverine (R08359, EC 2.5.1.16). Catalysed by spermidine synthase: DSCA_31800.
